Isopentenyl diphosphate biosynthesis via mevalonate pathway in Didymodactylos carnosus

Class: Isoprenoid biosynthesis. Proteins placed by automatic annotation (unreviewed entries).

Sub-pathway: isopentenyl diphosphate from (R)-mevalonate
Step 1 of 3: mevalonate kinase (EC 2.7.1.36). Genes: GPM918_LOCUS5526 (A0A813VB68)
  (R)-mevalonate + ATP = (R)-5-phosphomevalonate + ADP + H(+) [RHEA:17065]

Not placed at a step:
Other members. Genes: GPM918_LOCUS12547 (A0A814F1Z6)
